One subsystem of EMBL GEMs Pseudaminobacter salicylatoxidans KCT001, a genome-scale metabolic model of Pseudaminobacter salicylatoxidans KCT001: 20 reactions and 22 genes.
The model file names no subsystems; reactions are grouped by the subsystem or pathway that their identifiers have in BiGG, VMH, KEGG or MetaCyc, so a group may be only a fragment of its pathway.

1. 3-deoxy-D-arabino-heptulosonate 7-phosphate synthetase, EC 2.5.1.54
   D-Erythrose 4-phosphate + H2O + Phosphoenolpyruvate → 2-Dehydro-3-deoxy-D-arabino-heptonate 7-phosphate + Phosphate  (cytosol)
   Genes: WP_019173156.1

2. 3-dehydroquinate synthase, EC 4.2.3.4
   2-Dehydro-3-deoxy-D-arabino-heptonate 7-phosphate → 3-Dehydroquinate + Phosphate  (cytosol)
   Genes: WP_019172283.1

3. 3-dehydroquinate dehydratase, irreversible, EC 4.2.1.10
   3-Dehydroquinate → 3-Dehydroshikimate + H2O  (cytosol)
   Genes: WP_019173446.1 or WP_026060035.1

4. Shikimate dehydrogenase, EC 1.1.1.282
   3-Dehydroshikimate + H+ + NADPH ⇌ NADP+ + Shikimate  (cytosol)
   Genes: WP_019170892.1

5. Shikimate kinase, EC 2.7.1.71
   ATP + Shikimate → ADP + H+ + Shikimate 5-phosphate  (cytosol)
   Genes: WP_019172284.1

6. 3-phosphoshikimate 1-carboxyvinyltransferase, EC 2.5.1.19
   Phosphoenolpyruvate + Shikimate 5-phosphate ⇌ 5-O-(1-Carboxyvinyl)-3-phosphoshikimate + Phosphate  (cytosol)
   Genes: WP_019172734.1

7. Chorismate synthase, EC 4.2.3.5
   5-O-(1-Carboxyvinyl)-3-phosphoshikimate → Chorismate + Phosphate  (cytosol)

8. Anthranilate synthase, EC 4.1.3.27
   Chorismate + L-Glutamine → Anthranilate + L-Glutamate + H+ + Pyruvate  (cytosol)
   Genes: WP_019171646.1

9. Anthranilate phosphoribosyltransferase, EC 2.4.2.18
   Anthranilate + 5-Phospho-alpha-D-ribose 1-diphosphate → Diphosphate + N-(5-Phospho-D-ribosyl)anthranilate  (cytosol)
   Genes: WP_019171157.1 or WP_019172501.1

10. Phosphoribosylanthranilate isomerase (irreversible), EC 5.3.1.24
   N-(5-Phospho-D-ribosyl)anthranilate → 1-(2-Carboxyphenylamino)-1-deoxy-D-ribulose 5-phosphate  (cytosol)
   Genes: WP_019170936.1

11. Indole-3-glycerol-phosphate synthase, EC 4.1.1.48
   1-(2-Carboxyphenylamino)-1-deoxy-D-ribulose 5-phosphate + H+ → C'-(3-Indolyl)-glycerol 3-phosphate + CO2 + H2O  (cytosol)
   Genes: WP_019171158.1

12. Tryptophan synthase (indoleglycerol phosphate), EC 4.2.1.20
   C'-(3-Indolyl)-glycerol 3-phosphate + L-Serine → Glyceraldehyde 3-phosphate + H2O + L-Tryptophan  (cytosol)
   Genes: WP_019170934.1 and WP_019170935.1

13. Tryptophan synthase (indoleglycerol phosphate), EC 4.2.1.20
   C'-(3-Indolyl)-glycerol 3-phosphate → Glyceraldehyde 3-phosphate + Indole  (cytosol)
   Genes: WP_019170934.1

14. Tryptophan synthase (indole), EC 4.2.1.20
   Indole + L-Serine → H2O + L-Tryptophan  (cytosol)
   Genes: WP_019170935.1

15. Phenylalanine transaminase, EC 2.6.1.9
   2-Oxoglutarate + L-Phenylalanine ⇌ L-Glutamate + Phenylpyruvate  (cytosol)
   Genes: WP_019170283.1 or WP_019170606.1 or WP_019171371.1 or WP_019172141.1 or WP_019174003.1

16. Tyrosine transaminase, EC 2.6.1.1, 2.6.1.5, 2.6.1.57
   2-Oxoglutarate + L-Tyrosine ⇌ 3-(4-Hydroxyphenyl)pyruvate + L-Glutamate  (cytosol)
   Genes: WP_019170283.1 or WP_019170606.1 or WP_019171371.1 or WP_019174003.1

17. Indolepyruvate ferredoxin oxidoreductase (phenylpyvurate)
   CoA + Phenylpyruvate + Ferredoxin (oxidized form 4:2) ⇌ CO2 + H+ + Phenylacetyl-CoA + Ferredoxin (reduced form 4:2)  (cytosol)

18. Chorismate mutase, EC 5.4.99.5
   Chorismate → Prephenate  (cytosol)
   Genes: WP_019170834.1

19. Prephenate dehydrogenase, EC 1.3.1.12
   NAD+ + Prephenate → 3-(4-Hydroxyphenyl)pyruvate + CO2 + NADH  (cytosol)
   Genes: WP_019170834.1 or WP_019172258.1 or WP_019172734.1

20. Prephenate dehydratase, EC 4.2.1.91
   H+ + Prephenate → CO2 + H2O + Phenylpyruvate  (cytosol)
   Genes: WP_019172654.1

Subsystem: Tyrosine, Tryptophan, and Phenylalanine Metabolism